Tetrahydrofolate interconversion in [Enterobacter] lignolyticus SCF1

Class: One-carbon metabolism. Proteins placed by automatic annotation (unreviewed entries).

Member: glycine hydroxymethyltransferase (EC 2.1.2.1). Genes: glyA (Entcl_1200, E3G7X6)
  (6R)-5,10-methylene-5,6,7,8-tetrahydrofolate + glycine + H2O = (6S)-5,6,7,8-tetrahydrofolate + L-serine [RHEA:15481]
Member: methylenetetrahydrofolate reductase (NADH) (EC 1.5.1.54); methylenetetrahydrofolate reductase [NAD(P)H] (EC 1.5.1.20). Genes: Entcl_4326 (E3G4T8)
  (6S)-5-methyl-5,6,7,8-tetrahydrofolate + NAD(+) = (6R)-5,10-methylene-5,6,7,8-tetrahydrofolate + NADH + H(+) [RHEA:19821]
Member: methenyltetrahydrofolate cyclohydrolase (EC 3.5.4.9); methylenetetrahydrofolate dehydrogenase (NADP(+)) (EC 1.5.1.5). Genes: folD (Entcl_3285, E3G671)
  (6R)-5,10-methenyltetrahydrofolate + H2O = (6R)-10-formyltetrahydrofolate + H(+) [RHEA:23700]
  (6R)-5,10-methylene-5,6,7,8-tetrahydrofolate + NADP(+) = (6R)-5,10-methenyltetrahydrofolate + NADPH [RHEA:22812]
